Organism: Coleophoma cylindrospora. Proteins placed by automatic annotation (unreviewed entries).

Sub-pathway: (S)-allantoin from urate
Step 1 of 3: factor independent urate hydroxylase (EC 1.7.3.3). Genes: BP6252_01517 (A0A3D8ST71)
  urate + O2 + H2O = 5-hydroxyisourate + H2O2 [RHEA:21368]

Pathway: urate degradation (purine metabolism) in Coleophoma cylindrospora.
